Organism: Sphaerosporella brunnea. Proteins placed by automatic annotation (unreviewed entries).

Sub-pathway: L-glutamate from 2-oxoglutarate and L-glutamine (NAD(+) route)
Step 1 of 1: glutamate synthase (NADH) (EC 1.4.1.14). Genes: FN846DRAFT_397051 (A0A5J5F535)
  2 L-glutamate + NAD(+) = L-glutamine + 2-oxoglutarate + NADH + H(+) [RHEA:13753]

Pathway: L-glutamate biosynthesis via GLT pathway (amino-acid biosynthesis) in Sphaerosporella brunnea.
